# Vancomycin resistance - Blastochloris tepida
KEGG pathway blag01502
Organism: Blastochloris tepida (Prokaryotes > Bacteria > Alphaproteobacteria > Blastochloris)
Genes are placed on KEGG's reference pathway by orthology. The organism may not use every step.
Class: Human Diseases > Drug resistance: antimicrobial

[Genes]
- BLTE_28860: hypothetical protein [K08641; EC 3.4.13.22]
- ddl (BLTE_28850): D-alanine--D-alanine ligase [K01921; EC 6.3.2.4]
- alr (BLTE_25270): alanine racemase [K01775; EC 5.1.1.1]
- BLTE_28880: Mur ligase [K01929; EC 6.3.2.10]
- mraY (BLTE_02790): phospho-N-acetylmuramoyl-pentapeptide-transferase [K01000; EC 2.7.8.13]
- murG (BLTE_02820): UDP-N-acetylglucosamine--N-acetylmuramyl-(pentapeptide) pyrophosphoryl-undecaprenol N-acetylglucosamine transferase [K02563; EC 2.4.1.227]
